# Glycine, serine and threonine metabolism - Micromonospora halotolerans
KEGG pathway mhaw00260
Organism: Micromonospora halotolerans (Prokaryotes > Bacteria > Actinomycetota > Micromonospora)
The steps and any description are KEGG's general ones. This genome's genes are matched to them by orthology.
Class: Metabolism > Amino acid metabolism

## Threonine biosynthesis, aspartate => homoserine => threonine (module M00018, complete in this genome)
1) L-Aspartate => 4-Phospho-L-aspartate. ATP + L-Aspartate <=> ADP + 4-Phospho-L-aspartate (R00480, EC 2.7.2.4). Catalysed by aspartate kinase: RMN56_12955.
2) 4-Phospho-L-aspartate => L-Aspartate 4-semialdehyde. L-Aspartate 4-semialdehyde + Orthophosphate + NADP+ <=> 4-Phospho-L-aspartate + NADPH + H+ (R02291, EC 1.2.1.11). Catalysed by aspartate-semialdehyde dehydrogenase: RMN56_12960, RMN56_17670.
3) L-Aspartate 4-semialdehyde <=> L-Homoserine. L-Homoserine + NAD+ <=> L-Aspartate 4-semialdehyde + NADH + H+ (R01773, EC 1.1.1.3). Catalysed by homoserine dehydrogenase: RMN56_17075. Alternatively: L-Homoserine + NADP+ <=> L-Aspartate 4-semialdehyde + NADPH + H+ (R01775, EC 1.1.1.3). Catalysed by homoserine dehydrogenase: RMN56_17075.
4) L-Homoserine => O-Phospho-L-homoserine. ATP + L-Homoserine <=> ADP + O-Phospho-L-homoserine (R01771, EC 2.7.1.39). Catalysed by homoserine kinase: thrB (RMN56_17100).
5) O-Phospho-L-homoserine => L-Threonine. O-Phospho-L-homoserine + H2O <=> L-Threonine + Orthophosphate (R01466, EC 4.2.3.1). Catalysed by threonine synthase: RMN56_05585, thrC (RMN56_13990), thrC (RMN56_17080).

## Glycine cleavage system (module M00621, complete in this genome)
1) Glycine + Lipoylprotein <=> [Protein]-S8-aminomethyldihydrolipoyllysine + CO2 (R03425, EC 1.4.4.2). Catalysed by glycine cleavage system P protein (glycine dehydrogenase): gcvP (RMN56_26700).
2) [Protein]-S8-aminomethyldihydrolipoyllysine + Tetrahydrofolate <=> Dihydrolipoylprotein + 5,10-Methylenetetrahydrofolate + Ammonia (R04125, EC 2.1.2.10). Catalysed by glycine cleavage system T protein (aminomethyltransferase): gcvT (RMN56_20140).
3) Dihydrolipoylprotein => Lipoylprotein. Dihydrolipoylprotein + NAD+ <=> Lipoylprotein + NADH + H+ (R03815, EC 1.8.1.4). Catalysed by dihydrolipoyl dehydrogenase: lpdA (RMN56_20125).
4) From the substrate of step 2: Glycine + Tetrahydrofolate => Ammonia + 5,10-Methylenetetrahydrofolate. Glycine + Tetrahydrofolate + NAD+ <=> 5,10-Methylenetetrahydrofolate + Ammonia + CO2 + NADH + H+ (R01221, EC 1.4.1.27). Catalysed by glycine cleavage system P protein (glycine dehydrogenase): gcvP; dihydrolipoyl dehydrogenase: lpdA; glycine cleavage system T protein (aminomethyltransferase): gcvT; glycine cleavage system H protein: gcvH (RMN56_26640).

## Cysteine biosynthesis, homocysteine + serine => cysteine (module M00338, complete in this genome)
1) L-Serine + L-Homocysteine => L-Cystathionine. L-Serine + L-Homocysteine <=> L-Cystathionine + H2O (R01290, EC 4.2.1.22). Catalysed by cystathionine beta-synthase: RMN56_07080.
2) L-Cystathionine <=> L-Cysteine. L-Cystathionine + H2O <=> L-Cysteine + Ammonia + 2-Oxobutanoate (R01001, EC 4.4.1.1). Catalysed by cystathionine gamma-lyase: RMN56_02125, RMN56_04765.

## Serine biosynthesis, glycerate-3P => serine (module M00020, partly present)
1) 3-Phospho-D-glycerate <=> 3-Phosphonooxypyruvate. 3-Phospho-D-glycerate + NAD+ <=> 3-Phosphonooxypyruvate + NADH + H+ (R01513, EC 1.1.1.95). Catalysed by D-3-phosphoglycerate dehydrogenase / 2-oxoglutarate reductase: serA (RMN56_04960).
2) 3-Phosphonooxypyruvate <=> O-Phospho-L-serine. O-Phospho-L-serine + 2-Oxoglutarate <=> 3-Phosphonooxypyruvate + L-Glutamate (R04173, EC 2.6.1.52). Catalysed by phosphoserine aminotransferase: serC (RMN56_09010).
3) O-Phospho-L-serine => L-Serine. Reaction R00582. No gene is listed for this step.

## Further reactions
Glycine <=> L-Serine. 5,10-Methylenetetrahydrofolate + Glycine + H2O <=> Tetrahydrofolate + L-Serine (R00945, EC 2.1.2.1). Catalysed by glycine hydroxymethyltransferase: glyA (RMN56_17160), RMN56_24550.
L-Serine => Pyruvate. L-Serine <=> Pyruvate + Ammonia (R00220, EC 4.3.1.17, 4.3.1.19). Catalysed by L-serine dehydratase: RMN56_08960; threonine dehydratase: RMN56_29680, ilvA (RMN56_07005), RMN56_20480.
Betaine aldehyde => Betaine. Betaine aldehyde + NAD+ + H2O <=> Betaine + NADH + 2 H+ (R02565, EC 1.2.1.8). Catalysed by betaine-aldehyde dehydrogenase: RMN56_06690.
Betaine aldehyde => Betaine. Betaine aldehyde + NADP+ + H2O <=> Betaine + NADPH + 2 H+ (R02566, EC 1.2.1.8). Catalysed by betaine-aldehyde dehydrogenase: RMN56_06690.
L-2,4-Diaminobutanoate => 1,3-Diaminopropane. L-2,4-Diaminobutanoate <=> 1,3-Diaminopropane + CO2 (R07650, EC 4.1.1.86). Catalysed by L-2,4-diaminobutyrate decarboxylase: RMN56_01310.
L-Threonine <=> Glycine. L-Threonine <=> Glycine + Acetaldehyde (R00751, EC 4.1.2.48). Catalysed by threonine aldolase: RMN56_20520.
Aminoacetone => Methylglyoxal. Aminoacetone + H2O + Oxygen <=> Methylglyoxal + Ammonia + Hydrogen peroxide (R02529, EC 1.4.3.4). Catalysed by monoamine oxidase: RMN56_23860.
Glycine <=> L-Allothreonine. L-Allothreonine <=> Glycine + Acetaldehyde (R06171, EC 4.1.2.48). Catalysed by threonine aldolase: RMN56_20520.
L-Threonine => 2-Oxobutanoate. L-Threonine <=> 2-Oxobutanoate + Ammonia (R00996, EC 4.3.1.19). Catalysed by threonine dehydratase: RMN56_29680, ilvA, RMN56_20480.
L-Serine => L-Cysteine. L-Serine + Hydrogen sulfide <=> L-Cysteine + H2O (R00891, EC 4.2.1.22). Catalysed by cystathionine beta-synthase: RMN56_07080.
L-Serine => Phosphatidylserine. CDP-diacylglycerol + L-Serine <=> CMP + Phosphatidylserine (R01800, EC 2.7.8.8). Catalysed by CDP-diacylglycerol---serine O-phosphatidyltransferase: RMN56_15835.
L-Serine => L-Tryptophan. L-Serine + Indoleglycerol phosphate <=> L-Tryptophan + D-Glyceraldehyde 3-phosphate + H2O (R02722, EC 4.2.1.20). Catalysed by tryptophan synthase alpha chain: trpA (RMN56_21195); tryptophan synthase beta chain: trpB (RMN56_21190).
D-Glycerate => 2-Phospho-D-glycerate. D-Glycerate + ATP <=> 2-Phospho-D-glycerate + ADP (R08572, EC 2.7.1.165). Catalysed by glycerate 2-kinase: RMN56_30390, RMN56_20225.
2-Phospho-D-glycerate <=> 3-Phospho-D-glycerate (R01518, EC 5.4.2.11). Catalysed by 2,3-bisphosphoglycerate-dependent phosphoglycerate mutase: RMN56_29285, RMN56_14440.

## Modules complete in this genome
Cysteine biosynthesis, homocysteine + serine => cysteine (M00338)
Threonine biosynthesis, aspartate => homoserine => threonine (M00018)
Glycine cleavage system (M00621)
